# Circadian rhythm - fly - Bradysia coprophila
KEGG pathway bcoo04711
Organism: Bradysia coprophila (Eukaryotes > Animals > Insects > Diptera)
Derived from the reference map by orthology, which does not show that the pathway is active here.
Class: Organismal Systems > Environmental adaptation

Circadian rhythm is an internal biological clock, which enables to sustain an approximately 24-hour rhythm in the absence of environmental cues. In the fruit fly Drosophila melanogaster, seven genes that contribute to the central clock function are known: period (per), timeless (tim), Clock (Clk), cycle (cyc), vrille (vri), double-time (dbt), and shaggy (sgg). The core of the circadian clock consists of molecular feedback loops where per and tim gene products (PER and TIM proteins) eventually turn off their own transcription. The CLK/CYC heterodimer activates transcription of per and tim genes, while the PER and TIM repressor proteins accumulate in the cytoplasm. After nuclear entry of PER and TIM, transcription is inhibited by direct binding of the PER/TIM heterodimer to the CLK/CYC heterodimer. This shutoff lasts until the PER and TIM proteins are degraded allowing a new round of transcription to occur.

Interactions and regulation (reference wiring, genes placed by orthology):
- dco phosphorylates 119076018 [PER2].
- 119076018 [PER2] activates the complex of tim + dco + 119076018 [PER2].
- The complex of tim + dco + 119076018 [PER2] changes state to the complex of dco + 119076018 [PER2] + tim.
- The complex of dco + 119076018 [PER2] + tim changes state to the complex of dco + 119076018 [PER2].
- The complex of dco + 119076018 [PER2] inhibits cyc.
- cyc induces expression of 119076018 [PER2], cwo, vri, Pdp1 and tim.
- Pdp1 induces expression of cyc.
- vri represses expression of cyc.
- tim activates the complex of tim + dco + 119076018 [PER2].
- The complex of Lsm12a + Atx2 + tyf indirectly activates 119076018 [PER2].
- 119074966 [GSK3B]/119076501 [GSK3B] phosphorylates tim.

Genes:
- cyc (119080413): aryl hydrocarbon receptor nuclear translocator-like protein 1 [K02296]
- 119076018: period circadian protein 2 [K02633]
- 119074966: glycogen synthase kinase-3 beta-like isoform X1 [K03083; EC 2.7.11.26]
- 119076501: protein kinase shaggy-like [K03083; EC 2.7.11.26]
- dco (119069761): discs overgrown protein kinase [K08960; EC 2.7.11.1]
- Pdp1 (119073708): hepatic leukemia factor [K09057]
- tim (119072913): timeless [K12074]
- vri (119081048): vrille [K12114]
- Atx2 (119084490): ataxin-2 [K23625]
- Lsm12a (119069611): protein LSM12 [K23643]
- tyf (119074559): twenty-four [K23644]
- cwo (119069224): transcription factor CWO [K27237]
